Pathway: Peptidoglycan biosynthesis - Pseudomonas sessilinigenes
KEGG pathway psep00550
Organism: Pseudomonas sessilinigenes (Prokaryotes > Bacteria > other Gammaproteobacteria > Pseudomonas)
Genes are placed on KEGG's reference pathway by orthology. The organism may not use every step.
Class: Metabolism > Glycan biosynthesis and metabolism

Peptidoglycan is a macromolecule made of long aminosugar strands cross-linked by short peptides. It forms the cell wall in bacteria surrounding the cytoplasmic membrane. The glycan strands are typically comprised of repeating N-acetylglucosamine (GlcNAc) and N-acetylmuramic acid (MurNAc) disaccharides. Each MurNAc is linked to a peptide of three to five amino acid residues. Disaccharide subunits are first assembled on the cytoplasmic side of the bacterial membrane on a polyisoprenoid anchor (lipid I and II). Polymerization of disaccharide subunits by transglycosylases and cross-linking of glycan strands by transpeptidases occur on the other side of the membrane. Bacterial cell wall biosynthesis inhibitors form a major class of antibiotics.

Reactions:
* UDP-N-acetyl-alpha-D-glucosamine => UDP-N-acetyl-3-(1-carboxyvinyl)-D-glucosamine. Phosphoenolpyruvate + UDP-N-acetyl-alpha-D-glucosamine <=> UDP-N-acetyl-3-(1-carboxyvinyl)-D-glucosamine + Orthophosphate (R00660, EC 2.5.1.7). Catalysed by UDP-N-acetylglucosamine 1-carboxyvinyltransferase: C4K39_0943.
* UDP-N-acetyl-3-(1-carboxyvinyl)-D-glucosamine => UDP-N-acetylmuramate. UDP-N-acetylmuramate + NAD+ <=> UDP-N-acetyl-3-(1-carboxyvinyl)-D-glucosamine + NADH + H+ (R03191, EC 1.3.1.98). Catalysed by UDP-N-acetylmuramate dehydrogenase: C4K39_1858.
* UDP-N-acetylmuramate => UDP-N-acetylmuramoyl-L-alanine. ATP + UDP-N-acetylmuramate + L-Alanine <=> ADP + Orthophosphate + UDP-N-acetylmuramoyl-L-alanine (R03193, EC 6.3.2.8). Catalysed by UDP-N-acetylmuramate--alanine ligase: C4K39_4570.
* UDP-N-acetylmuramoyl-L-alanine => UDP-N-acetylmuramoyl-L-alanyl-D-glutamate. ATP + UDP-N-acetylmuramoyl-L-alanine + D-Glutamate <=> ADP + Orthophosphate + UDP-N-acetylmuramoyl-L-alanyl-D-glutamate (R02783, EC 6.3.2.9). Catalysed by UDP-N-acetylmuramoylalanine--D-glutamate ligase: C4K39_4567.
* UDP-N-acetylmuramoyl-L-alanyl-gamma-D-glutamyl-L-lysine + D-Alanyl-D-alanine => UDPMurNAc(oyl-L-Ala-D-gamma-Glu-L-Lys-D-Ala-D-Ala). ATP + UDP-N-acetylmuramoyl-L-alanyl-gamma-D-glutamyl-L-lysine + D-Alanyl-D-alanine <=> ADP + Orthophosphate + UDPMurNAc(oyl-L-Ala-D-gamma-Glu-L-Lys-D-Ala-D-Ala) (R04573, EC 6.3.2.10). Catalysed by UDP-N-acetylmuramoyl-tripeptide--D-alanyl-D-alanine ligase: C4K39_4565.
* UDPMurNAc(oyl-L-Ala-D-gamma-Glu-L-Lys-D-Ala-D-Ala) + di-trans,poly-cis-Undecaprenyl phosphate => MurAc(oyl-L-Ala-D-gamma-Glu-L-Lys-D-Ala-D-Ala)-diphospho-undecaprenol. UDPMurNAc(oyl-L-Ala-D-gamma-Glu-L-Lys-D-Ala-D-Ala) + di-trans,poly-cis-Undecaprenyl phosphate <=> UMP + MurAc(oyl-L-Ala-D-gamma-Glu-L-Lys-D-Ala-D-Ala)-diphospho-undecaprenol (R05629, EC 2.7.8.13). Catalysed by phospho-N-acetylmuramoyl-pentapeptide-transferase: C4K39_4566.
* MurAc(oyl-L-Ala-D-gamma-Glu-L-Lys-D-Ala-D-Ala)-diphospho-undecaprenol => Undecaprenyl-diphospho-N-acetylmuramoyl-(N-acetylglucosamine)-L-alanyl-gamma-D-glutamyl-L-lysyl-D-alanyl-D-alanine. MurAc(oyl-L-Ala-D-gamma-Glu-L-Lys-D-Ala-D-Ala)-diphospho-undecaprenol + UDP-N-acetyl-alpha-D-glucosamine <=> Undecaprenyl-diphospho-N-acetylmuramoyl-(N-acetylglucosamine)-L-alanyl-gamma-D-glutamyl-L-lysyl-D-alanyl-D-alanine + UDP (R05662, EC 2.4.1.227). Catalysed by UDP-N-acetylglucosamine--N-acetylmuramyl-(pentapeptide) pyrophosphoryl-undecaprenol N-acetylglucosamine transferase: C4K39_4569.
* UDP-N-acetylmuramoyl-L-alanyl-D-glutamate => UDP-N-acetylmuramoyl-L-alanyl-gamma-D-glutamyl-meso-2,6-diaminopimelate. ATP + UDP-N-acetylmuramoyl-L-alanyl-D-glutamate + meso-2,6-Diaminoheptanedioate <=> ADP + Orthophosphate + UDP-N-acetylmuramoyl-L-alanyl-gamma-D-glutamyl-meso-2,6-diaminopimelate (R02788, EC 6.3.2.13). Catalysed by UDP-N-acetylmuramoyl-L-alanyl-D-glutamate--2,6-diaminopimelate ligase: C4K39_4564.
* UDP-N-acetylmuramoyl-L-alanyl-gamma-D-glutamyl-meso-2,6-diaminopimelate + D-Alanyl-D-alanine => UDP-N-acetylmuramoyl-L-alanyl-D-glutamyl-6-carboxy-L-lysyl-D-alanyl-D-alanine. ATP + UDP-N-acetylmuramoyl-L-alanyl-gamma-D-glutamyl-meso-2,6-diaminopimelate + D-Alanyl-D-alanine <=> ADP + Orthophosphate + UDP-N-acetylmuramoyl-L-alanyl-D-glutamyl-6-carboxy-L-lysyl-D-alanyl-D-alanine (R04617, EC 6.3.2.10). Catalysed by UDP-N-acetylmuramoyl-tripeptide--D-alanyl-D-alanine ligase: C4K39_4565.
* UDP-N-acetylmuramoyl-L-alanyl-D-glutamyl-6-carboxy-L-lysyl-D-alanyl-D-alanine + di-trans,poly-cis-Undecaprenyl phosphate => Undecaprenyl-diphospho-N-acetylmuramoyl-L-alanyl-D-glutamyl-meso-2,6-diaminopimeloyl-D-alanyl-D-alanine. UDP-N-acetylmuramoyl-L-alanyl-D-glutamyl-6-carboxy-L-lysyl-D-alanyl-D-alanine + di-trans,poly-cis-Undecaprenyl phosphate <=> UMP + Undecaprenyl-diphospho-N-acetylmuramoyl-L-alanyl-D-glutamyl-meso-2,6-diaminopimeloyl-D-alanyl-D-alanine (R05630, EC 2.7.8.13). Catalysed by phospho-N-acetylmuramoyl-pentapeptide-transferase: C4K39_4566.
* Undecaprenyl-diphospho-N-acetylmuramoyl-L-alanyl-D-glutamyl-meso-2,6-diaminopimeloyl-D-alanyl-D-alanine => Undecaprenyl-diphospho-N-acetylmuramoyl-(N-acetylglucosamine)-L-alanyl-D-glutamyl-meso-2,6-diaminopimeloyl-D-alanyl-D-alanine. Undecaprenyl-diphospho-N-acetylmuramoyl-L-alanyl-D-glutamyl-meso-2,6-diaminopimeloyl-D-alanyl-D-alanine + UDP-N-acetyl-alpha-D-glucosamine <=> Undecaprenyl-diphospho-N-acetylmuramoyl-(N-acetylglucosamine)-L-alanyl-D-glutamyl-meso-2,6-diaminopimeloyl-D-alanyl-D-alanine + UDP (R05032, EC 2.4.1.227). Catalysed by UDP-N-acetylglucosamine--N-acetylmuramyl-(pentapeptide) pyrophosphoryl-undecaprenol N-acetylglucosamine transferase: C4K39_4569.
* UDP-N-acetyl-3-(1-carboxyvinyl)-D-glucosamine => UDP-N-acetylmuramate. UDP-N-acetylmuramate + NADP+ <=> UDP-N-acetyl-3-(1-carboxyvinyl)-D-glucosamine + NADPH + H+ (R03192, EC 1.3.1.98). Catalysed by UDP-N-acetylmuramate dehydrogenase: C4K39_1858.
* D-Alanine <=> D-Alanyl-D-alanine. ATP + 2 D-Alanine <=> ADP + Orthophosphate + D-Alanyl-D-alanine (R01150, EC 6.3.2.4). Catalysed by D-alanine-D-alanine ligase: C4K39_4454, C4K39_4571.
* trans,trans-Farnesyl diphosphate => di-trans,poly-cis-Undecaprenyl diphosphate. trans,trans-Farnesyl diphosphate + 8 Isopentenyl diphosphate <=> di-trans,poly-cis-Undecaprenyl diphosphate + 8 Diphosphate (R06447, EC 2.5.1.31). Catalysed by undecaprenyl diphosphate synthase: C4K39_1184.
* di-trans,poly-cis-Undecaprenyl diphosphate => di-trans,poly-cis-Undecaprenyl phosphate. di-trans,poly-cis-Undecaprenyl diphosphate + H2O <=> di-trans,poly-cis-Undecaprenyl phosphate + Orthophosphate (R05627, EC 3.6.1.27). Catalysed by undecaprenyl-diphosphatase: C4K39_5132; undecaprenyl-diphosphatase: C4K39_3768.

Other genes on the map:
* C4K39_3811: Monofunctional biosynthetic peptidoglycan transglycosylase [K03814; EC 2.4.99.28]
* C4K39_0448: Multimodular transpeptidase-transglycosylase [K05366; EC 2.4.99.28, 3.4.16.4]
* C4K39_2696: Multimodular transpeptidase-transglycosylase [K05366; EC 2.4.99.28, 3.4.16.4]
* C4K39_4394: Multimodular transpeptidase-transglycosylase [K05365; EC 2.4.99.28, 3.4.16.4]
* C4K39_4568: Cell division protein FtsW [K03588; EC 2.4.99.28]
* C4K39_4198: Rod shape-determining protein RodA [K05837; EC 2.4.99.28]
* C4K39_2697: Penicillin-binding protein 2 (PBP-2) [K05515; EC 3.4.16.4]
* C4K39_4197: Penicillin-binding protein 2 (PBP-2) [K05515; EC 3.4.16.4]
* C4K39_6066: Penicillin-binding protein 2 (PBP-2) [K05515; EC 3.4.16.4]
* C4K39_2698: Cell division protein FtsI (Peptidoglycan synthetase) [K03587; EC 3.4.16.4]
* C4K39_4563: Cell division protein FtsI (Peptidoglycan synthetase) [K03587; EC 3.4.16.4]
* C4K39_4201: D-alanyl-D-alanine carboxypeptidase [K07258; EC 3.4.16.4]
* C4K39_1980: D-alanyl-D-alanine carboxypeptidase [K07259; EC 3.4.16.4, 3.4.21.-]

Compounds on the reference map, across all species:
UDP-N-acetyl-alpha-D-glucosamine; D-Alanine; trans,trans-Farnesyl diphosphate; UDP-N-acetylmuramoyl-L-alanyl-D-glutamate; D-Alanyl-D-alanine; UDP-N-acetylmuramate; UDP-N-acetylmuramoyl-L-alanine; di-trans,poly-cis-Undecaprenyl diphosphate; UDP-N-acetyl-3-(1-carboxyvinyl)-D-glucosamine; UDPMurNAc(oyl-L-Ala-D-gamma-Glu-L-Lys-D-Ala-D-Ala); MurAc(oyl-L-Ala-D-gamma-Glu-L-Lys-D-Ala-D-Ala)-diphospho-undecaprenol; UDP-N-acetylmuramoyl-L-alanyl-gamma-D-glutamyl-meso-2,6-diaminopimelate; UDP-N-acetylmuramoyl-L-alanyl-D-glutamyl-6-carboxy-L-lysyl-D-alanyl-D-alanine; UDP-N-acetylmuramoyl-L-alanyl-gamma-D-glutamyl-L-lysine; Undecaprenyl-diphospho-N-acetylmuramoyl-(N-acetylglucosamine)-L-alanyl-gamma-D-glutamyl-L-lysyl-D-alanyl-D-alanine; Undecaprenyl-diphospho-N-acetylmuramoyl-(N-acetylglucosamine)-L-alanyl-D-isoglutaminyl-L-lysyl-D-alanyl-D-alanine; Undecaprenyl-diphospho-N-acetylmuramoyl-(N-acetylglucosamine)-L-alanyl-D-isoglutaminyl-L-lysyl-(glycyl)5-D-alanyl-D-alanine; Crosslinked peptidoglycan; Undecaprenyl-diphospho-N-acetylmuramoyl-L-alanyl-D-glutamyl-meso-2,6-diaminopimeloyl-D-alanyl-D-alanine; Undecaprenyl-diphospho-N-acetylmuramoyl-(N-acetylglucosamine)-L-alanyl-D-glutamyl-meso-2,6-diaminopimeloyl-D-alanyl-D-alanine; Undecaprenyl-diphospho-N-acetylmuramoyl-(N-acetylglucosamine)-L-alanyl-D-isoglutaminyl-L-lysyl-(glycyl)-D-alanyl-D-alanine; Undecaprenyl-diphospho-N-acetylmuramoyl-(N-acetylglucosamine)-L-alanyl-D-isoglutaminyl-L-lysyl-(glycyl)3-D-alanyl-D-alanine; Undecaprenyl-diphospho-N-acetylmuramoyl-(N-acetylglucosamine)-L-alanyl-gamma-D-glutamyl-L-lysyl-(L-alanyl-L-alanyl)-D-alanyl-D-alanine; Undecaprenyl-diphospho-N-acetylmuramoyl-(N-acetylglucosamine)-L-alanyl-gamma-D-glutamyl-L-lysyl-(L-alanyl)-D-alanyl-D-alanine; di-trans,poly-cis-Undecaprenyl phosphate; di-trans,poly-cis-Undecaprenol; UDP-N-acetyl-alpha-D-muramoyl-L-alanyl-L-glutamate

Related pathways:
* D-Amino acid metabolism; Amino sugar and nucleotide sugar metabolism; Terpenoid backbone biosynthesis
